Fatty acid biosynthesis - Bradyrhizobium quebecense
KEGG pathway bqb00061
Organism: Bradyrhizobium quebecense (Prokaryotes > Bacteria > Alphaproteobacteria > Bradyrhizobium)
Derived from the reference map by orthology, which does not show that the pathway is active here.
Class: Metabolism > Lipid metabolism

[Fatty acid biosynthesis, elongation (module M00083, complete in this genome)]
Step 1: Acetyl-[acyl-carrier protein] + Malonyl-[acyl-carrier protein] => Acetoacetyl-[acp]. Acetyl-[acyl-carrier protein] + Malonyl-[acyl-carrier protein] <=> Acetoacetyl-[acp] + CO2 + Acyl-carrier protein (R04355, EC 2.3.1.179, 2.3.1.41). Catalysed by 3-oxoacyl-[acyl-carrier-protein] synthase I: fabB (J4P68_0020075); 3-oxoacyl-[acyl-carrier-protein] synthase II: fabF (J4P68_0011125), J4P68_0035555, J4P68_0035560, fabF (J4P68_0037190).
Step 2: Acetoacetyl-[acp] <=> (3R)-3-Hydroxybutanoyl-[acyl-carrier protein]. (3R)-3-Hydroxybutanoyl-[acyl-carrier protein] + NADP+ <=> Acetoacetyl-[acp] + NADPH + H+ (R04533, EC 1.1.1.100). Catalysed by 3-oxoacyl-[acyl-carrier protein] reductase: J4P68_0013470, J4P68_0014460, J4P68_0023675, J4P68_0023680, J4P68_0030325, J4P68_0030520, J4P68_0030655, J4P68_0034110, J4P68_0035450, fabG (J4P68_0037180).
Step 3: (3R)-3-Hydroxybutanoyl-[acyl-carrier protein] <=> But-2-enoyl-[acyl-carrier protein]. (3R)-3-Hydroxybutanoyl-[acyl-carrier protein] <=> But-2-enoyl-[acyl-carrier protein] + H2O (R04428, EC 4.2.1.59). Catalysed by 3-hydroxyacyl-[acyl-carrier protein] dehydratase / trans-2-decenoyl-[acyl-carrier protein] isomerase: fabA (J4P68_0004535), fabA (J4P68_0020070); 3-hydroxyacyl-[acyl-carrier-protein] dehydratase: fabZ (J4P68_0000835), J4P68_0035565.
Step 4: But-2-enoyl-[acyl-carrier protein] <=> Butyryl-[acp]. Butyryl-[acp] + NAD+ <=> But-2-enoyl-[acyl-carrier protein] + NADH + H+ (R04429, EC 1.3.1.9). Catalysed by enoyl-[acyl-carrier protein] reductase I: fabI (J4P68_0011305); enoyl-[acyl-carrier protein] reductase / trans-2-enoyl-CoA reductase (NAD+): J4P68_0020080. Alternatively: Butyryl-[acp] + NADP+ <=> But-2-enoyl-[acyl-carrier protein] + NADPH + H+ (R04430, EC 1.3.1.10). Catalysed by enoyl-[acyl-carrier protein] reductase I: fabI.
Step 5: Butyryl-[acp] + Malonyl-[acyl-carrier protein] => 3-Oxohexanoyl-[acp]. Butyryl-[acp] + Malonyl-[acyl-carrier protein] <=> 3-Oxohexanoyl-[acp] + CO2 + Acyl-carrier protein (R04952, EC 2.3.1.179, 2.3.1.41). Catalysed by 3-oxoacyl-[acyl-carrier-protein] synthase I: fabB; 3-oxoacyl-[acyl-carrier-protein] synthase II: fabF, J4P68_0035555, J4P68_0035560.
Step 6: 3-Oxohexanoyl-[acp] <=> (3R)-3-Hydroxyhexanoyl-[acyl-carrier protein]. (3R)-3-Hydroxyhexanoyl-[acyl-carrier protein] + NADP+ <=> 3-Oxohexanoyl-[acp] + NADPH + H+ (R04953, EC 1.1.1.100). Catalysed by 3-oxoacyl-[acyl-carrier protein] reductase: J4P68_0013470, J4P68_0014460, J4P68_0023675, J4P68_0023680, J4P68_0030325, J4P68_0030520, J4P68_0030655, J4P68_0034110, J4P68_0035450, fabG.
Step 7: (3R)-3-Hydroxyhexanoyl-[acyl-carrier protein] <=> trans-Hex-2-enoyl-[acp]. (3R)-3-Hydroxyhexanoyl-[acyl-carrier protein] <=> trans-Hex-2-enoyl-[acp] + H2O (R04954, EC 4.2.1.59). Catalysed by 3-hydroxyacyl-[acyl-carrier protein] dehydratase / trans-2-decenoyl-[acyl-carrier protein] isomerase: fabA; 3-hydroxyacyl-[acyl-carrier-protein] dehydratase: fabZ, J4P68_0035565.
Step 8: trans-Hex-2-enoyl-[acp] <=> Hexanoyl-[acp]. Hexanoyl-[acp] + NAD+ <=> trans-Hex-2-enoyl-[acp] + NADH + H+ (R04955, EC 1.3.1.9). Catalysed by enoyl-[acyl-carrier protein] reductase I: fabI; enoyl-[acyl-carrier protein] reductase / trans-2-enoyl-CoA reductase (NAD+): J4P68_0020080. Alternatively: Hexanoyl-[acp] + NADP+ <=> trans-Hex-2-enoyl-[acp] + NADPH + H+ (R04956, EC 1.3.1.10). Catalysed by enoyl-[acyl-carrier protein] reductase I: fabI.
Step 9: Hexanoyl-[acp] + Malonyl-[acyl-carrier protein] => 3-Oxooctanoyl-[acp]. Hexanoyl-[acp] + Malonyl-[acyl-carrier protein] <=> 3-Oxooctanoyl-[acp] + CO2 + Acyl-carrier protein (R04957, EC 2.3.1.179, 2.3.1.41). Catalysed by 3-oxoacyl-[acyl-carrier-protein] synthase I: fabB; 3-oxoacyl-[acyl-carrier-protein] synthase II: fabF, J4P68_0035555, J4P68_0035560.
Step 10: 3-Oxooctanoyl-[acp] <=> (3R)-3-Hydroxyoctanoyl-[acyl-carrier protein]. (3R)-3-Hydroxyoctanoyl-[acyl-carrier protein] + NADP+ <=> 3-Oxooctanoyl-[acp] + NADPH + H+ (R04536, EC 1.1.1.100). Catalysed by 3-oxoacyl-[acyl-carrier protein] reductase: J4P68_0013470, J4P68_0014460, J4P68_0023675, J4P68_0023680, J4P68_0030325, J4P68_0030520, J4P68_0030655, J4P68_0034110, J4P68_0035450, fabG.
Step 11: (3R)-3-Hydroxyoctanoyl-[acyl-carrier protein] <=> trans-Oct-2-enoyl-[acp]. (3R)-3-Hydroxyoctanoyl-[acyl-carrier protein] <=> trans-Oct-2-enoyl-[acp] + H2O (R04537, EC 4.2.1.59). Catalysed by 3-hydroxyacyl-[acyl-carrier protein] dehydratase / trans-2-decenoyl-[acyl-carrier protein] isomerase: fabA; 3-hydroxyacyl-[acyl-carrier-protein] dehydratase: fabZ, J4P68_0035565.
Step 12: trans-Oct-2-enoyl-[acp] <=> Octanoyl-[acp]. Octanoyl-[acp] + NAD+ <=> trans-Oct-2-enoyl-[acp] + NADH + H+ (R04958, EC 1.3.1.9). Catalysed by enoyl-[acyl-carrier protein] reductase I: fabI; enoyl-[acyl-carrier protein] reductase / trans-2-enoyl-CoA reductase (NAD+): J4P68_0020080. Alternatively: Octanoyl-[acp] + NADP+ <=> trans-Oct-2-enoyl-[acp] + NADPH + H+ (R04959, EC 1.3.1.10). Catalysed by enoyl-[acyl-carrier protein] reductase I: fabI.
Step 13: Octanoyl-[acp] + Malonyl-[acyl-carrier protein] => 3-Oxodecanoyl-[acp]. Octanoyl-[acp] + Malonyl-[acyl-carrier protein] <=> 3-Oxodecanoyl-[acp] + CO2 + Acyl-carrier protein (R04960, EC 2.3.1.179, 2.3.1.41). Catalysed by 3-oxoacyl-[acyl-carrier-protein] synthase I: fabB; 3-oxoacyl-[acyl-carrier-protein] synthase II: fabF, J4P68_0035555, J4P68_0035560.
Step 14: 3-Oxodecanoyl-[acp] <=> (3R)-3-Hydroxydecanoyl-[acyl-carrier protein]. (3R)-3-Hydroxydecanoyl-[acyl-carrier protein] + NADP+ <=> 3-Oxodecanoyl-[acp] + NADPH (R04534, EC 1.1.1.100). Catalysed by 3-oxoacyl-[acyl-carrier protein] reductase: J4P68_0013470, J4P68_0014460, J4P68_0023675, J4P68_0023680, J4P68_0030325, J4P68_0030520, J4P68_0030655, J4P68_0034110, J4P68_0035450, fabG.
Step 15: (3R)-3-Hydroxydecanoyl-[acyl-carrier protein] <=> trans-Dec-2-enoyl-[acp]. (3R)-3-Hydroxydecanoyl-[acyl-carrier protein] <=> trans-Dec-2-enoyl-[acp] + H2O (R04535, EC 4.2.1.59). Catalysed by 3-hydroxyacyl-[acyl-carrier protein] dehydratase / trans-2-decenoyl-[acyl-carrier protein] isomerase: fabA; 3-hydroxyacyl-[acyl-carrier-protein] dehydratase: fabZ, J4P68_0035565.
Step 16: trans-Dec-2-enoyl-[acp] <=> Decanoyl-[acp]. Decanoyl-[acp] + NAD+ <=> trans-Dec-2-enoyl-[acp] + NADH + H+ (R04961, EC 1.3.1.9). Catalysed by enoyl-[acyl-carrier protein] reductase I: fabI; enoyl-[acyl-carrier protein] reductase / trans-2-enoyl-CoA reductase (NAD+): J4P68_0020080. Alternatively: Decanoyl-[acp] + NADP+ <=> trans-Dec-2-enoyl-[acp] + NADPH + H+ (R04962, EC 1.3.1.10). Catalysed by enoyl-[acyl-carrier protein] reductase I: fabI.
Step 17: Decanoyl-[acp] + Malonyl-[acyl-carrier protein] => 3-Oxododecanoyl-[acp]. Decanoyl-[acp] + Malonyl-[acyl-carrier protein] <=> 3-Oxododecanoyl-[acp] + CO2 + Acyl-carrier protein (R04963, EC 2.3.1.179, 2.3.1.41). Catalysed by 3-oxoacyl-[acyl-carrier-protein] synthase I: fabB; 3-oxoacyl-[acyl-carrier-protein] synthase II: fabF, J4P68_0035555, J4P68_0035560.
Step 18: 3-Oxododecanoyl-[acp] <=> (3R)-3-Hydroxydodecanoyl-[acyl-carrier protein]. (3R)-3-Hydroxydodecanoyl-[acyl-carrier protein] + NADP+ <=> 3-Oxododecanoyl-[acp] + NADPH + H+ (R04964, EC 1.1.1.100). Catalysed by 3-oxoacyl-[acyl-carrier protein] reductase: J4P68_0013470, J4P68_0014460, J4P68_0023675, J4P68_0023680, J4P68_0030325, J4P68_0030520, J4P68_0030655, J4P68_0034110, J4P68_0035450, fabG.
Step 19: (3R)-3-Hydroxydodecanoyl-[acyl-carrier protein] <=> trans-Dodec-2-enoyl-[acp]. (3R)-3-Hydroxydodecanoyl-[acyl-carrier protein] <=> trans-Dodec-2-enoyl-[acp] + H2O (R04965, EC 4.2.1.59). Catalysed by 3-hydroxyacyl-[acyl-carrier protein] dehydratase / trans-2-decenoyl-[acyl-carrier protein] isomerase: fabA; 3-hydroxyacyl-[acyl-carrier-protein] dehydratase: fabZ, J4P68_0035565.
Step 20: trans-Dodec-2-enoyl-[acp] <=> Dodecanoyl-[acyl-carrier protein]. Dodecanoyl-[acyl-carrier protein] + NAD+ <=> trans-Dodec-2-enoyl-[acp] + NADH + H+ (R04724, EC 1.3.1.9). Catalysed by enoyl-[acyl-carrier protein] reductase I: fabI; enoyl-[acyl-carrier protein] reductase / trans-2-enoyl-CoA reductase (NAD+): J4P68_0020080. Alternatively: Dodecanoyl-[acyl-carrier protein] + NADP+ <=> trans-Dodec-2-enoyl-[acp] + NADPH + H+ (R04725, EC 1.3.1.10). Catalysed by enoyl-[acyl-carrier protein] reductase I: fabI.
Step 21: Dodecanoyl-[acyl-carrier protein] + Malonyl-[acyl-carrier protein] => 3-Oxotetradecanoyl-[acp]. Dodecanoyl-[acyl-carrier protein] + Malonyl-[acyl-carrier protein] <=> 3-Oxotetradecanoyl-[acp] + CO2 + Acyl-carrier protein (R04726, EC 2.3.1.179, 2.3.1.41). Catalysed by 3-oxoacyl-[acyl-carrier-protein] synthase I: fabB; 3-oxoacyl-[acyl-carrier-protein] synthase II: fabF, J4P68_0035555, J4P68_0035560.
Step 22: 3-Oxotetradecanoyl-[acp] <=> (3R)-3-Hydroxytetradecanoyl-[acyl-carrier protein]. (3R)-3-Hydroxytetradecanoyl-[acyl-carrier protein] + NADP+ <=> 3-Oxotetradecanoyl-[acp] + NADPH + H+ (R04566, EC 1.1.1.100). Catalysed by 3-oxoacyl-[acyl-carrier protein] reductase: J4P68_0013470, J4P68_0014460, J4P68_0023675, J4P68_0023680, J4P68_0030325, J4P68_0030520, J4P68_0030655, J4P68_0034110, J4P68_0035450, fabG.
Step 23: (3R)-3-Hydroxytetradecanoyl-[acyl-carrier protein] <=> trans-Tetradec-2-enoyl-[acp]. (3R)-3-Hydroxytetradecanoyl-[acyl-carrier protein] <=> trans-Tetradec-2-enoyl-[acp] + H2O (R04568, EC 4.2.1.59). Catalysed by 3-hydroxyacyl-[acyl-carrier protein] dehydratase / trans-2-decenoyl-[acyl-carrier protein] isomerase: fabA; 3-hydroxyacyl-[acyl-carrier-protein] dehydratase: fabZ, J4P68_0035565.
Step 24: trans-Tetradec-2-enoyl-[acp] <=> Tetradecanoyl-[acp]. Tetradecanoyl-[acp] + NAD+ <=> trans-Tetradec-2-enoyl-[acp] + NADH + H+ (R04966, EC 1.3.1.9). Catalysed by enoyl-[acyl-carrier protein] reductase I: fabI; enoyl-[acyl-carrier protein] reductase / trans-2-enoyl-CoA reductase (NAD+): J4P68_0020080. Alternatively: Tetradecanoyl-[acp] + NADP+ <=> trans-Tetradec-2-enoyl-[acp] + NADPH + H+ (R04967, EC 1.3.1.10). Catalysed by enoyl-[acyl-carrier protein] reductase I: fabI.
Step 25: Tetradecanoyl-[acp] + Malonyl-[acyl-carrier protein] => 3-Oxohexadecanoyl-[acp]. Tetradecanoyl-[acp] + Malonyl-[acyl-carrier protein] <=> 3-Oxohexadecanoyl-[acp] + CO2 + Acyl-carrier protein (R04968, EC 2.3.1.179, 2.3.1.41). Catalysed by 3-oxoacyl-[acyl-carrier-protein] synthase I: fabB; 3-oxoacyl-[acyl-carrier-protein] synthase II: fabF, J4P68_0035555, J4P68_0035560.
Step 26: 3-Oxohexadecanoyl-[acp] <=> (3R)-3-Hydroxypalmitoyl-[acyl-carrier protein]. (3R)-3-Hydroxypalmitoyl-[acyl-carrier protein] + NADP+ <=> 3-Oxohexadecanoyl-[acp] + NADPH + H+ (R04543, EC 1.1.1.100). Catalysed by 3-oxoacyl-[acyl-carrier protein] reductase: J4P68_0013470, J4P68_0014460, J4P68_0023675, J4P68_0023680, J4P68_0030325, J4P68_0030520, J4P68_0030655, J4P68_0034110, J4P68_0035450, fabG.
Step 27: (3R)-3-Hydroxypalmitoyl-[acyl-carrier protein] <=> trans-Hexadec-2-enoyl-[acp]. (3R)-3-Hydroxypalmitoyl-[acyl-carrier protein] <=> trans-Hexadec-2-enoyl-[acp] + H2O (R04544, EC 4.2.1.59). Catalysed by 3-hydroxyacyl-[acyl-carrier protein] dehydratase / trans-2-decenoyl-[acyl-carrier protein] isomerase: fabA; 3-hydroxyacyl-[acyl-carrier-protein] dehydratase: fabZ, J4P68_0035565.
Step 28: trans-Hexadec-2-enoyl-[acp] <=> Hexadecanoyl-[acp]. Hexadecanoyl-[acp] + NAD+ <=> trans-Hexadec-2-enoyl-[acp] + NADH + H+ (R04969, EC 1.3.1.9). Catalysed by enoyl-[acyl-carrier protein] reductase I: fabI; enoyl-[acyl-carrier protein] reductase / trans-2-enoyl-CoA reductase (NAD+): J4P68_0020080. Alternatively: Hexadecanoyl-[acp] + NADP+ <=> trans-Hexadec-2-enoyl-[acp] + NADPH + H+ (R04970, EC 1.3.1.10). Catalysed by enoyl-[acyl-carrier protein] reductase I: fabI.

[Fatty acid biosynthesis, initiation (module M00082, complete in this genome)]
Step 1: Acetyl-CoA <=> Malonyl-CoA. ATP + Acetyl-CoA + HCO3- <=> ADP + Orthophosphate + Malonyl-CoA (R00742, EC 6.4.1.2). Catalysed by acetyl-CoA carboxylase, biotin carboxylase subunit: J4P68_0028135, accC (J4P68_0038015); acetyl-CoA carboxylase carboxyl transferase subunit alpha: J4P68_0021290; acetyl-CoA carboxylase carboxyl transferase subunit beta: accD (J4P68_0019935); acetyl-CoA carboxylase biotin carboxyl carrier protein: accB (J4P68_0038020).
Step 2: Malonyl-CoA => Malonyl-[acyl-carrier protein]. Malonyl-CoA + Acyl-carrier protein <=> CoA + Malonyl-[acyl-carrier protein] (R01626, EC 2.3.1.39). Catalysed by [acyl-carrier-protein] S-malonyltransferase: fabD (J4P68_0037175).
Step 3: From the substrate of step 1: Acetyl-CoA => Acetyl-[acyl-carrier protein]. Reaction R01624. No gene is listed for this step.
Step 4: Acetyl-[acyl-carrier protein] + Malonyl-[acyl-carrier protein] => Acetoacetyl-[acp]. Reaction R04355 (fabB, fabF, J4P68_0035555, J4P68_0035560), as in step 1 of module M00083.
* Alternative to steps 3-4: Acetyl-CoA + Malonyl-[acyl-carrier protein] => Acetoacetyl-[acp]. Acetyl-CoA + Malonyl-[acyl-carrier protein] <=> Acetoacetyl-[acp] + CoA + CO2 (R10707, EC 2.3.1.180). Catalysed by 3-oxoacyl-[acyl-carrier-protein] synthase III: J4P68_0001600.

[Further reactions]
* Hexadecanoic acid => Palmitoyl-CoA. ATP + Hexadecanoic acid + CoA <=> AMP + Palmitoyl-CoA + Diphosphate (R01280, EC 6.2.1.3). Catalysed by long-chain-fatty-acid---CoA ligase: J4P68_0006655, J4P68_0011060, J4P68_0012815, J4P68_0014870, J4P68_0016985, J4P68_0017035, J4P68_0017435, J4P68_0022110, pimA (J4P68_0022630), J4P68_0023855, J4P68_0029700, J4P68_0031925, J4P68_0035425, J4P68_0035820.
* Acyl-[acyl-carrier protein] + Malonyl-[acyl-carrier protein] => 3-Oxoacyl-[acyl-carrier protein]. Acyl-[acyl-carrier protein] + Malonyl-[acyl-carrier protein] <=> 3-Oxoacyl-[acyl-carrier protein] + CO2 + Acyl-carrier protein (R02768, EC 2.3.1.179, 2.3.1.41). Catalysed by 3-oxoacyl-[acyl-carrier-protein] synthase I: fabB; 3-oxoacyl-[acyl-carrier-protein] synthase II: fabF, J4P68_0035555, J4P68_0035560.
* 3-Oxoacyl-[acyl-carrier protein] <=> (3R)-3-Hydroxyacyl-[acyl-carrier protein]. (3R)-3-Hydroxyacyl-[acyl-carrier protein] + NADP+ <=> 3-Oxoacyl-[acyl-carrier protein] + NADPH + H+ (R02767, EC 1.1.1.100). Catalysed by 3-oxoacyl-[acyl-carrier protein] reductase: J4P68_0013470, J4P68_0014460, J4P68_0023675, J4P68_0023680, J4P68_0030325, J4P68_0030520, J4P68_0030655, J4P68_0034110, J4P68_0035450, fabG.
* (3R)-3-Hydroxyacyl-[acyl-carrier protein] <=> trans-2,3-Dehydroacyl-[acyl-carrier protein]. (3R)-3-Hydroxyacyl-[acyl-carrier protein] <=> trans-2,3-Dehydroacyl-[acyl-carrier protein] + H2O (R10208, EC 4.2.1.59). Catalysed by 3-hydroxyacyl-[acyl-carrier protein] dehydratase / trans-2-decenoyl-[acyl-carrier protein] isomerase: fabA; 3-hydroxyacyl-[acyl-carrier-protein] dehydratase: fabZ, J4P68_0035565.
* trans-2,3-Dehydroacyl-[acyl-carrier protein] <=> Acyl-[acyl-carrier protein]. Acyl-[acyl-carrier protein] + NAD+ <=> trans-2,3-Dehydroacyl-[acyl-carrier protein] + NADH + H+ (R01403, EC 1.3.1.9). Catalysed by enoyl-[acyl-carrier protein] reductase I: fabI; enoyl-[acyl-carrier protein] reductase / trans-2-enoyl-CoA reductase (NAD+): J4P68_0020080.
* trans-2,3-Dehydroacyl-[acyl-carrier protein] <=> Acyl-[acyl-carrier protein]. Acyl-[acyl-carrier protein] + NADP+ <=> trans-2,3-Dehydroacyl-[acyl-carrier protein] + NADPH + H+ (R01404, EC 1.3.1.10). Catalysed by enoyl-[acyl-carrier protein] reductase I: fabI.
* Hexadecanoyl-[acp] + Malonyl-[acyl-carrier protein] => 3-Oxostearoyl-[acp]. Hexadecanoyl-[acp] + Malonyl-[acyl-carrier protein] <=> 3-Oxostearoyl-[acp] + Acyl-carrier protein + CO2 (R07762, EC 2.3.1.179, 2.3.1.41). Catalysed by 3-oxoacyl-[acyl-carrier-protein] synthase I: fabB; 3-oxoacyl-[acyl-carrier-protein] synthase II: fabF, J4P68_0035555, J4P68_0035560.
* 3-Oxostearoyl-[acp] <=> (3R)-3-Hydroxyoctadecanoyl-[acyl-carrier protein]. 3-Oxostearoyl-[acp] + NADPH + H+ <=> (3R)-3-Hydroxyoctadecanoyl-[acyl-carrier protein] + NADP+ (R07763, EC 1.1.1.100). Catalysed by 3-oxoacyl-[acyl-carrier protein] reductase: J4P68_0013470, J4P68_0014460, J4P68_0023675, J4P68_0023680, J4P68_0030325, J4P68_0030520, J4P68_0030655, J4P68_0034110, J4P68_0035450, fabG.
* (3R)-3-Hydroxyoctadecanoyl-[acyl-carrier protein] <=> (2E)-Octadecenoyl-[acp]. (3R)-3-Hydroxyoctadecanoyl-[acyl-carrier protein] <=> (2E)-Octadecenoyl-[acp] + H2O (R07764, EC 2.3.1.-, 4.2.1.-). Catalysed by 3-hydroxyacyl-[acyl-carrier-protein] dehydratase: fabZ, J4P68_0035565.
* (2E)-Octadecenoyl-[acp] <=> Octadecanoyl-[acyl-carrier protein]. (2E)-Octadecenoyl-[acp] + NADH + H+ <=> Octadecanoyl-[acyl-carrier protein] + NAD+ (R07765, EC 1.3.1.9). Catalysed by enoyl-[acyl-carrier protein] reductase I: fabI.
* trans-Dec-2-enoyl-[acp] <=> cis-Dec-3-enoyl-[acp] (R07639, EC 5.3.3.14). Catalysed by 3-hydroxyacyl-[acyl-carrier protein] dehydratase / trans-2-decenoyl-[acyl-carrier protein] isomerase: fabA.
* Long-chain fatty acid => Long-chain acyl-CoA. ATP + Long-chain fatty acid + CoA <=> AMP + Diphosphate + Long-chain acyl-CoA (R00390, EC 6.2.1.3). Catalysed by long-chain-fatty-acid---CoA ligase: J4P68_0006655, J4P68_0011060, J4P68_0012815, J4P68_0014870, J4P68_0016985, J4P68_0017035, J4P68_0017435, J4P68_0022110, pimA, J4P68_0023855, J4P68_0029700, J4P68_0031925, J4P68_0035425, J4P68_0035820.

[Other genes on the map]
* J4P68_0030335: acyl carrier protein [K02078]
* J4P68_0037185: acyl carrier protein [K02078]

[Modules complete in this genome]
* beta-Oxidation, acyl-CoA synthesis (M00086)
* Fatty acid biosynthesis, initiation (M00082)
* Fatty acid biosynthesis, elongation (M00083)
